Protoporphyrin-IX biosynthesis in Eilatimonas milleporae

Class: Porphyrin-containing compound metabolism. Proteins placed by automatic annotation (unreviewed entries).

Sub-pathway: 5-aminolevulinate from glycine
Step 1 of 1: 5-aminolevulinate synthase (EC 2.3.1.37). Genes: BXY39_1540 (A0A3M0CY12)
  succinyl-CoA + glycine + H(+) = 5-aminolevulinate + CO2 + CoA [RHEA:12921]

Sub-pathway: coproporphyrinogen-III from 5-aminolevulinate
Step 1 of 4: porphobilinogen synthase (EC 4.2.1.24). Genes: BXY39_1542 (A0A3M0CJ40)
  2 5-aminolevulinate = porphobilinogen + 2 H2O + H(+) [RHEA:24064]
Step 2 of 4: hydroxymethylbilane synthase (EC 2.5.1.61). Genes: hemC (BXY39_3753, A0A3M0C179)
  4 porphobilinogen + H2O = hydroxymethylbilane + 4 NH4(+) [RHEA:13185]
Step 4 of 4: uroporphyrinogen decarboxylase (EC 4.1.1.37). Genes: hemE (BXY39_3346, A0A3M0C414)
  uroporphyrinogen III + 4 H(+) = coproporphyrinogen III + 4 CO2 [RHEA:19865]

Sub-pathway: protoporphyrinogen-IX from coproporphyrinogen-III (AdoMet route)
Step 1 of 1: coproporphyrinogen dehydrogenase (EC 1.3.98.3). Genes: BXY39_1009 (A0A3M0CNL8)
  coproporphyrinogen III + 2 S-adenosyl-L-methionine = protoporphyrinogen IX + 2 5'-deoxyadenosine + 2 L-methionine + 2 CO2 [RHEA:15425]

Sub-pathway: protoporphyrin-IX from protoporphyrinogen-IX
Step 1 of 1. Genes: BXY39_3347 (A0A3M0C0I0), BXY39_2153 (A0A3M0CGY5)
  protoporphyrinogen IX + 3 A = protoporphyrin IX + 3 AH2 [RHEA:62000]
